Organism: Saccharum spontaneum
Source: MapMan bin assignment (PLAZA 5.0)

Transporter (35):
Sspon.01G0022590-3D Sspon.02G0010870-1A Sspon.02G0010870-1P Sspon.02G0010870-2B Sspon.02G0010870-3C Sspon.02G0010870-4D Sspon.03G0000510-1A Sspon.03G0000510-2B Sspon.03G0010360-1A Sspon.03G0010360-2B Sspon.03G0010360-3C Sspon.03G0030270-1B Sspon.03G0030270-2C Sspon.03G0030270-3D Sspon.03G0040440-1C Sspon.04G0003600-1A Sspon.04G0003600-1P Sspon.04G0003600-2B Sspon.04G0003600-2P Sspon.04G0003600-3C Sspon.04G0003600-4D Sspon.04G0031360-1C Sspon.04G0031360-2D Sspon.05G0020310-1A Sspon.05G0020310-2B
Sspon.05G0020310-3C Sspon.05G0020310-4D Sspon.06G0020000-1B Sspon.06G0020000-2D Sspon.08G0014070-1A Sspon.08G0014070-2B Sspon.08G0014070-3D Sspon.08G0019170-1B Sspon.08G0019170-2C Sspon.08G0019170-3D

Regulatory kinase (6):
Sspon.01G0024090-1P, Sspon.01G0024090-2B, Sspon.01G0024090-4D, Sspon.02G0045200-1B, Sspon.02G0045200-2C, Sspon.03G0036430-1B

Regulatory protein (3):
Sspon.06G0007860-1A, Sspon.06G0007980-1A, Sspon.06G0007980-2B

MapMan bin: Phytohormone action > auxin > transport > polar auxin transport
Identifier: 11.2.4.1
Parent bin: Phytohormone action > auxin > transport
Child terms with annotated genes: Phytohormone action > auxin > transport > polar auxin transport > auxin transporter (PIN) (35); Phytohormone action > auxin > transport > polar auxin transport > regulatory kinase (PINOID) (6); Phytohormone action > auxin > transport > polar auxin transport > regulatory protein (BIG) (3)
